Organism: Microbispora bryophytorum. Proteins placed by automatic annotation (unreviewed entries).

Sub-pathway: glycine from L-serine
Step 1 of 1: glycine hydroxymethyltransferase (EC 2.1.2.1). Genes: glyA (GCM10011574_46670, A0A8H9H6X0), glyA (GCM10011574_31910, A0A8H9LAF2)
  (6R)-5,10-methylene-5,6,7,8-tetrahydrofolate + glycine + H2O = (6S)-5,6,7,8-tetrahydrofolate + L-serine [RHEA:15481]

Pathway: glycine biosynthesis (amino-acid biosynthesis) in Microbispora bryophytorum.
